Peroxisome - Enterobacter roggenkampii DSM 16690
KEGG pathway ern04146
Organism: Enterobacter roggenkampii DSM 16690 (Prokaryotes > Bacteria > Enterobacteria > Enterobacter)
Projected from a reference pathway through KEGG orthologs, so not all of it need apply to this organism.
Class: Cellular Processes > Transport and catabolism

## Genes
BFV67_13055: long-chain-fatty-acid--CoA ligase [K01897; EC 6.2.1.3]
nudC (BFV67_01070): NADH pyrophosphatase [K03426; EC 3.6.1.22]
BFV67_08350: NADP-dependent isocitrate dehydrogenase [K00031; EC 1.1.1.42]
BFV67_04305: catalase [K03781; EC 1.11.1.6]
BFV67_08635: catalase HPII [K03781; EC 1.11.1.6]
BFV67_09095: superoxide dismutase [K04565; EC 1.15.1.1]
BFV67_09045: superoxide dismutase [K04564; EC 1.15.1.1]
BFV67_21740: superoxide dismutase [K04564; EC 1.15.1.1]
